# Arginine biosynthesis - Pseudomonas fortuita
KEGG pathway pfou00220
Organism: Pseudomonas fortuita (Prokaryotes > Bacteria > other Gammaproteobacteria > Pseudomonas)
Genes are placed on KEGG's reference pathway by orthology. The organism may not use every step.
Class: Metabolism > Amino acid metabolism

[Ornithine biosynthesis, glutamate => ornithine (module M00028, complete in this genome)]
(1) L-Glutamate => N-Acetyl-L-glutamate. Acetyl-CoA + L-Glutamate <=> CoA + N-Acetyl-L-glutamate (R00259, EC 2.3.1.1). Catalysed by glutamate N-acetyltransferase / amino-acid N-acetyltransferase: argJ (OZ911_23635); amino-acid N-acetyltransferase: argA (OZ911_27705).
(2) N-Acetyl-L-glutamate => N-Acetyl-L-glutamate 5-phosphate. ATP + N-Acetyl-L-glutamate <=> ADP + N-Acetyl-L-glutamate 5-phosphate (R02649, EC 2.7.2.8). Catalysed by acetylglutamate kinase: argB (OZ911_28220).
(3) N-Acetyl-L-glutamate 5-phosphate => N-Acetyl-L-glutamate 5-semialdehyde. N-Acetyl-L-glutamate 5-semialdehyde + Orthophosphate + NADP+ <=> N-Acetyl-L-glutamate 5-phosphate + NADPH + H+ (R03443, EC 1.2.1.38). Catalysed by N-acetyl-gamma-glutamyl-phosphate reductase: argC (OZ911_02345), argC (OZ911_16335).
(4) N-Acetyl-L-glutamate 5-semialdehyde => N-Acetylornithine. N-Acetylornithine + 2-Oxoglutarate <=> N-Acetyl-L-glutamate 5-semialdehyde + L-Glutamate (R02283, EC 2.6.1.11). Catalysed by acetylornithine/N-succinyldiaminopimelate aminotransferase: OZ911_01985.
(5) N-Acetylornithine => L-Ornithine. N-Acetylornithine + H2O <=> Acetate + L-Ornithine (R00669, EC 3.5.1.16). Catalysed by acetylornithine deacetylase: argE (OZ911_16015), argE (OZ911_27710). Alternatively: N-Acetylornithine + L-Glutamate <=> L-Ornithine + N-Acetyl-L-glutamate (R02282, EC 2.3.1.35). Catalysed by glutamate N-acetyltransferase / amino-acid N-acetyltransferase: argJ.

[Arginine biosynthesis, ornithine => arginine (module M00844, complete in this genome)]
(1) Carbamoyl phosphate + L-Ornithine => L-Citrulline. Carbamoyl phosphate + L-Ornithine <=> Orthophosphate + L-Citrulline (R01398, EC 2.1.3.3). Catalysed by ornithine carbamoyltransferase: OZ911_04905, argF (OZ911_22765).
(2) L-Citrulline + L-Aspartate => N-(L-Arginino)succinate. ATP + L-Citrulline + L-Aspartate <=> AMP + Diphosphate + N-(L-Arginino)succinate (R01954, EC 6.3.4.5). Catalysed by argininosuccinate synthase: OZ911_22720.
(3) N-(L-Arginino)succinate => L-Arginine + Fumarate. N-(L-Arginino)succinate <=> Fumarate + L-Arginine (R01086, EC 4.3.2.1). Catalysed by argininosuccinate lyase: argH (OZ911_00970).

[Ornithine-ammonia cycle (module M00978, partly present)]
(1) Ammonia => L-Glutamine. ATP + L-Glutamate + Ammonia <=> ADP + Orthophosphate + L-Glutamine (R00253, EC 6.3.1.2). Catalysed by glutamine synthetase: OZ911_09060, OZ911_15010, glnT (OZ911_16860), OZ911_21030, OZ911_21505, glnA (OZ911_26890), OZ911_27695, OZ911_27700, OZ911_28260.
(2) L-Glutamine => Carbamoyl phosphate. 2 ATP + L-Glutamine + HCO3- + H2O <=> 2 ADP + Orthophosphate + L-Glutamate + Carbamoyl phosphate (R00575, EC 6.3.5.5). Catalysed by carbamoyl-phosphate synthase large subunit: carB (OZ911_24850); carbamoyl-phosphate synthase small subunit: carA (OZ911_24855).
(3) Carbamoyl phosphate => L-Citrulline. Reaction R01398 (OZ911_04905, argF), as in step 1 of module M00844.
(4) L-Citrulline => N-(L-Arginino)succinate. Reaction R01954 (OZ911_22720), as in step 2 of module M00844.
(5) N-(L-Arginino)succinate => L-Arginine. Reaction R01086 (argH), as in step 3 of module M00844.
(6) L-Arginine => CO2 + Ammonia. Reaction R13308. No gene is listed for this step.

[Further reactions]
- N-Acetyl-L-citrulline => L-Citrulline. N-Acetyl-L-citrulline + H2O <=> Acetate + L-Citrulline (R09107, EC 3.5.1.16). Catalysed by acetylornithine deacetylase: argE.
- L-Glutamate <=> Ammonia. L-Glutamate + NAD+ + H2O <=> 2-Oxoglutarate + Ammonia + NADH + H+ (R00243, EC 1.4.1.2). Catalysed by glutamate dehydrogenase: OZ911_07795.
- Ammonia <=> Carbamoyl phosphate. ATP + Ammonia + HCO3- <=> ADP + Carbamoyl phosphate + H2O (R00150, EC 2.7.2.2). Catalysed by carbamate kinase: arcC (OZ911_04900).
- L-Glutamate <=> Ammonia. L-Glutamate + NADP+ + H2O <=> 2-Oxoglutarate + Ammonia + NADPH + H+ (R00248, EC 1.4.1.4). Catalysed by glutamate dehydrogenase (NADP+): gdhA (OZ911_03525).
- L-Arginine <=> L-Citrulline. L-Arginine + H2O <=> L-Citrulline + Ammonia (R00552, EC 3.5.3.6). Catalysed by arginine deiminase: arcA (OZ911_04910).
- L-Glutamine => Ammonia. L-Glutamine + H2O <=> L-Glutamate + Ammonia (R00256, EC 3.5.1.2, 3.5.1.38, 6.3.5.5). Catalysed by glutaminase: glsB (OZ911_17815); carbamoyl-phosphate synthase large subunit: carB; carbamoyl-phosphate synthase small subunit: carA; glutamin-(asparagin-)ase: OZ911_18460.
- Urea => Ammonia + HCO3-. Urea + 2 H2O <=> HCO3- + 2 Ammonia (R13420, EC 3.5.1.5). Catalysed by urease subunit alpha: ureC (OZ911_12880); urease subunit beta: OZ911_12875; urease subunit gamma: OZ911_12870.
- 2-Oxoglutarate => L-Glutamate. L-Alanine + 2-Oxoglutarate <=> Pyruvate + L-Glutamate (R00258, EC 2.6.1.2). Catalysed by alanine-synthesizing transaminase: OZ911_06935.
- 2-Oxoglutarate => L-Glutamate. L-Aspartate + 2-Oxoglutarate <=> Oxaloacetate + L-Glutamate (R00355, EC 2.6.1.1). Catalysed by aspartate aminotransferase: OZ911_17190.

[Modules complete in this genome]
- Ornithine biosynthesis, glutamate => ornithine (M00028)
- Arginine biosynthesis, ornithine => arginine (M00844)
